Glycolate biosynthesis in Parvibium lacunae

Class: Organic acid metabolism. Proteins placed by automatic annotation (unreviewed entries).

Sub-pathway: glycolate from 2-phosphoglycolate
Step 1 of 1: phosphoglycolate phosphatase (EC 3.1.3.18). Genes: DU000_07330 (A0A368L4U4)
  2-phosphoglycolate + H2O = glycolate + phosphate [RHEA:14369]
